Clusters of the STRING functional association network
Organism: Amedibacillus dolichus DSM 3991

MFS transporter superfamily, and TPR repeat: EDP12234.1, EDP11760.1, EDP11776.1, EDP11139.1, EDP10566.1, EDP10753.1, EDP10754.1
RNA helicase activity, and K Homology domain, type 1: EDP11478.1, EDP11089.1, EDP11130.1, pnp, nnrE
Mixed, incl. Oligopeptidase F type 2, and Peptidase M42: EDP12081.1, EDP12082.1, EDP12085.1, EDP11947.1, EDP11948.1
Mixed, incl. Sigma factor antagonist activity, and Transcription regulator PadR, N-terminal: EDP10815.1, EDP10816.1, EDP10817.1, EDP10097.1, EDP10098.1
Mostly uncharacterized, incl. Peptidase M18, and Nucleobase catabolic process: EDP10802.1, EDP10804.1, EDP10805.1, EDP10806.1, EDP10174.1, EDP10175.1, EDP10176.1, EDP10181.1, EDP10182.1, EDP10183.1, hslO, EDP10185.1, EDP10186.1, psuG
Mixed, incl. Transmembrane secretion effector, and Helix_turn_helix, Arsenical Resistance Operon Repressor: EDP10181.1, EDP10182.1, EDP10183.1, hslO, EDP10185.1, EDP10186.1
Mixed, incl. Peptidase M18, and Nucleobase catabolic process: EDP10802.1, EDP10804.1, EDP10805.1, EDP10806.1, psuG
Mostly uncharacterized, incl. LytR_cpsA_psr family, and Peptidase M42: EDP12298.1, EDP11886.1, EDP11887.1, EDP11888.1, EDP11919.1, EDP11454.1, EDP11455.1, EDP11456.1, EDP11753.1, nrdD, nrdG, EDP11759.1, EDP11142.1, EDP11143.1, EDP11144.1, EDP11187.1, EDP11188.1, EDP11018.1, EDP10399.1, EDP10400.1, EDP10405.1, EDP10659.1, EDP10660.1, EDP10661.1, EDP10662.1, metN, EDP10664.1, EDP10665.1, EDP10666.1, EDP10668.1, tag, EDP10686.1, pflB, pflA, EDP10689.1, EDP10690.1, EDP10691.1, EDP10692.1, EDP10697.1, EDP10712.1, EDP10235.1, EDP10236.1, EDP10238.1, EDP10239.1, EDP10240.1, EDP10241.1, EDP10329.1, EDP10330.1, EDP10331.1, EDP10333.1, EDP10334.1, EDP10335.1
Mostly uncharacterized, incl. LytR_cpsA_psr family, and Glucose metabolic process: EDP12298.1, EDP11886.1, EDP11887.1, EDP11888.1, EDP11454.1, EDP11455.1, EDP11456.1, EDP11753.1, nrdD, nrdG, EDP10399.1, EDP10400.1, EDP10405.1, EDP10659.1, EDP10660.1, EDP10661.1, EDP10662.1, metN, EDP10664.1, EDP10665.1, EDP10666.1, EDP10668.1, tag, EDP10686.1, pflB, pflA, EDP10689.1, EDP10690.1, EDP10691.1, EDP10692.1, EDP10697.1, EDP10712.1
Mixed, incl. Glucose metabolic process, and LytR_cpsA_psr family: EDP12298.1, EDP11454.1, EDP11455.1, EDP11456.1, EDP11753.1, nrdD, nrdG, EDP10399.1, EDP10400.1, EDP10405.1, EDP10686.1, pflB, pflA, EDP10689.1, EDP10690.1, EDP10692.1, EDP10697.1, EDP10712.1
Mixed, incl. LytR_cpsA_psr family, and Glucose metabolic process: EDP10399.1, EDP10400.1, EDP10405.1, EDP10686.1, pflB, pflA, EDP10689.1, EDP10690.1, EDP10692.1, EDP10697.1, EDP10712.1
Mixed, incl. LytR_cpsA_psr family, and Cell wall macromolecule catabolic process: EDP10399.1, EDP10400.1, EDP10405.1, EDP10689.1, EDP10690.1, EDP10712.1
Glucose metabolic process, and CAT RNA-binding domain: EDP10686.1, pflB, pflA, EDP10692.1, EDP10697.1
Mixed, incl. ATP-cone domain, and 4Fe-4S single cluster domain: EDP11454.1, EDP11455.1, EDP11456.1, EDP11753.1, nrdD, nrdG
Mixed, incl. Amino acid transport, and Phospholipase C/D: EDP10659.1, EDP10660.1, EDP10661.1, EDP10662.1, metN, EDP10664.1, EDP10665.1, EDP10666.1, EDP10668.1, tag, EDP10691.1
Mixed, incl. Lipoprotein, and Amino-acid transport: metN, EDP10664.1, EDP10665.1, EDP10666.1, EDP10668.1, tag
Mixed, incl. Phospholipase C/D, and Amidohydrolase family: EDP10659.1, EDP10660.1, EDP10661.1, EDP10662.1, EDP10691.1
Mixed, incl. Peptidase M42, and MerR-type HTH domain: EDP11919.1, EDP11759.1, EDP11142.1, EDP11143.1, EDP11144.1, EDP11187.1, EDP11188.1, EDP11018.1, EDP10235.1, EDP10236.1, EDP10238.1, EDP10239.1, EDP10240.1, EDP10241.1, EDP10329.1, EDP10330.1, EDP10331.1, EDP10333.1, EDP10334.1, EDP10335.1
Mixed, incl. MerR-type HTH domain, and RNA-templated DNA biosynthetic process: EDP11759.1, EDP11142.1, EDP11143.1, EDP11144.1, EDP11187.1, EDP11188.1, EDP11018.1, EDP10235.1, EDP10236.1, EDP10238.1, EDP10239.1, EDP10240.1, EDP10241.1
Mixed, incl. MerR-type HTH domain, and Nucleophile aminohydrolases, N-terminal: EDP11759.1, EDP11187.1, EDP11188.1, EDP11018.1, EDP10235.1, EDP10236.1
Mixed, incl. Peptidase M42, and Nucleobase-containing compound transport: EDP10329.1, EDP10330.1, EDP10331.1, EDP10333.1, EDP10334.1, EDP10335.1
tRNA aminoacylation, and Ankyrin repeats: pheT, pheS, trpS, polA, ileS, asnS, EDP11892.1, argS, serS, glyS, tyrS, aspS, hisS, EDP11229.1, leuS, alaS, EDP10813.1, proS, EDP10472.1, glpK, valS, metG, EDP10106.1, lysS
Mixed, incl. ArsC family, and DTXR-type HTH domain: EDP10079.1, EDP10082.1, EDP10163.1, EDP10164.1, EDP10165.1, EDP10166.1
tRNA aminoacylation for protein translation: pheT, pheS, trpS, polA, ileS, asnS, argS, serS, glyS, tyrS, leuS, proS, valS, metG, lysS
Mixed, incl. Chromate transport, and Glycerophospholipid metabolism: EDP11894.1, EDP11895.1, EDP11896.1, EDP11897.1, EDP11486.1, EDP11719.1, EDP11720.1, EDP11743.1, EDP11744.1, dtd, EDP11748.1, EDP11749.1, EDP11750.1, ychF, EDP11752.1, EDP10507.1, EDP10508.1, EDP10509.1, EDP10510.1, EDP10511.1, EDP10512.1, EDP10513.1, EDP10514.1, EDP10516.1, EDP10764.1, EDP10765.1, EDP10766.1, EDP10767.1, EDP10768.1, EDP10107.1, rlmH, EDP10109.1, EDP10112.1, EDP10113.1, EDP10117.1, mscL, EDP10346.1, EDP10347.1, EDP10348.1
Mixed, incl. Glycerophospholipid metabolism, and Cyclic-di-AMP receptor: EDP11894.1, EDP11895.1, EDP11896.1, EDP11897.1, EDP11719.1, EDP11720.1, EDP10507.1, EDP10508.1, EDP10509.1, EDP10510.1, EDP10511.1, EDP10512.1, EDP10513.1, EDP10514.1, EDP10516.1, EDP10764.1, EDP10765.1, EDP10766.1, EDP10767.1, EDP10768.1, EDP10346.1, EDP10347.1, EDP10348.1
Mixed, incl. Cyclic-di-AMP receptor, and DNA-binding HTH domain, TetR-type: EDP11719.1, EDP11720.1, EDP10507.1, EDP10508.1, EDP10509.1, EDP10510.1, EDP10511.1, EDP10512.1, EDP10513.1, EDP10514.1, EDP10516.1, EDP10764.1, EDP10765.1, EDP10766.1, EDP10767.1, EDP10768.1
Mixed, incl. Cyclic-di-AMP receptor, and Chromate transport: EDP11719.1, EDP11720.1, EDP10507.1, EDP10508.1, EDP10509.1, EDP10510.1, EDP10511.1, EDP10512.1, EDP10513.1, EDP10514.1, EDP10516.1
Mixed, incl. DNA-binding HTH domain, TetR-type, and Bacteriocin metabolic process: EDP10510.1, EDP10511.1, EDP10512.1, EDP10513.1, EDP10514.1
Aminoacyl-tRNA synthetase: pheT, pheS, ileS, argS, tyrS, leuS, proS, valS, metG, lysS
Mixed, incl. DNA-binding HTH domain, TetR-type, and HNH nucleases: EDP10764.1, EDP10765.1, EDP10766.1, EDP10767.1, EDP10768.1
Mixed, incl. Glycerophospholipid metabolism, and Metalloexopeptidase activity: EDP11894.1, EDP11895.1, EDP11896.1, EDP11897.1, EDP10346.1, EDP10347.1, EDP10348.1
Aminoacyl-tRNA synthetase, class Ia, anticodon-binding: ileS, argS, leuS, proS, metG
Mostly uncharacterized, incl. Chromate transport, and Symport: EDP11486.1, EDP11743.1, EDP11744.1, dtd, EDP11748.1, EDP11749.1, EDP11750.1, ychF, EDP11752.1, EDP10107.1, rlmH, EDP10109.1, EDP10112.1, EDP10113.1, EDP10117.1, mscL
Chromate transport, and TGS-like: EDP11748.1, EDP11749.1, EDP11750.1, ychF, EDP11752.1
Mixed, incl. RNA 3-end processing, and DHH family: EDP11486.1, EDP10109.1, EDP10112.1, EDP10113.1, EDP10117.1
Mixed, incl. Cation transport, and DNA-binding transcription factor activity: EDP12314.1, EDP12294.1, EDP12295.1, EDP12086.1, EDP12087.1, EDP12088.1, EDP12089.1, EDP12090.1, EDP12091.1, EDP12092.1, EDP12093.1, EDP12094.1, EDP12095.1, EDP12096.1, EDP12103.1, bdhA, mntP, EDP11784.1, EDP11785.1, EDP11787.1, EDP11788.1, EDP11807.1, EDP11808.1, EDP11809.1, cadA, EDP11811.1, EDP11024.1, feoB, EDP11026.1, EDP11049.1, EDP11050.1, EDP11054.1, cadA-2, EDP10809.1, EDP10810.1, EDP10829.1, EDP10830.1, EDP10831.1, EDP10832.1, EDP10833.1, EDP10834.1, EDP10835.1, EDP10836.1, EDP10837.1, EDP10838.1, EDP10870.1, EDP10740.1, EDP10742.1, feoB-4, EDP10137.1, EDP10138.1, EDP10142.1
Mixed, incl. Cation transport, and HTH ArsR-type DNA-binding domain: EDP12314.1, EDP12294.1, EDP12295.1, EDP12086.1, EDP12087.1, EDP12088.1, EDP12089.1, EDP12090.1, EDP12091.1, EDP12092.1, EDP12093.1, EDP12094.1, EDP12095.1, EDP12096.1, EDP12103.1, bdhA, mntP, EDP11784.1, EDP11785.1, EDP11787.1, EDP11788.1, EDP11807.1, EDP11808.1, EDP11809.1, cadA, EDP11811.1, EDP11024.1, feoB, EDP11026.1, EDP11049.1, EDP11050.1, EDP11054.1, cadA-2, EDP10809.1, EDP10810.1, EDP10870.1, EDP10740.1, EDP10742.1, feoB-4, EDP10137.1, EDP10138.1, EDP10142.1
Mixed, incl. Cation transport, and HTH ArsR-type DNA-binding domain: EDP12314.1, EDP12294.1, EDP12295.1, EDP12086.1, EDP12087.1, EDP12088.1, EDP12089.1, EDP12090.1, EDP12091.1, EDP12092.1, EDP12093.1, EDP12094.1, EDP12095.1, EDP12096.1, EDP12103.1, bdhA, mntP, EDP11784.1, EDP11785.1, EDP11787.1, EDP11788.1, EDP11807.1, EDP11808.1, EDP11809.1, cadA, EDP11811.1, EDP11024.1, feoB, EDP11026.1, EDP11054.1, cadA-2, EDP10809.1, EDP10810.1, EDP10870.1, EDP10740.1, EDP10742.1, feoB-4
Mixed, incl. Transition metal ion transmembrane transporter activity, and HTH ArsR-type DNA-binding domain: EDP12314.1, EDP12294.1, EDP12295.1, EDP12103.1, bdhA, mntP, EDP11784.1, EDP11785.1, EDP11787.1, EDP11788.1, EDP11807.1, EDP11808.1, EDP11809.1, cadA, EDP11811.1, EDP11024.1, feoB, EDP11026.1, EDP11054.1, cadA-2, EDP10809.1, EDP10810.1, EDP10870.1, EDP10740.1, EDP10742.1, feoB-4
